EMBL GEMs Streptomyces yerevanensis NRRL B 16943: genome-scale metabolic model of Streptomyces yerevanensis NRRL B 16943
Built automatically with CarveMe from the RefSeq genome (Machado et al. 2018, PMID 30192979).

The model has 2045 reactions, 1388 metabolites and 1275 genes. Metabolites by compartment: cytosol 920, extracellular space 235, periplasm 233.
The model file names no subsystems; reactions are grouped by the subsystem or pathway that their identifiers have in BiGG, VMH, KEGG or MetaCyc, so a group may be only a fragment of its pathway.

Subsystems (reactions, genes):
- Exchange and demand reactions: 237, 0
- Transport, Inner Membrane: 170, 106
- Cofactor and Prosthetic Group Biosynthesis: 130, 144
- Alternate Carbon Metabolism: 125, 145
- Cell Envelope Biosynthesis: 122, 63
- Transport: 117, 138
- Nucleotide Salvage Pathway: 115, 83
- Transport, Outer Membrane Porin: 105, 3
- Glycerophospholipid metabolism: 96, 22
- Membrane Lipid Metabolism: 53, 39
- Transport, extracellular: 44, 30
- Arginine and proline metabolism: 42, 51
- Inorganic Ion Transport and Metabolism: 31, 21
- Murein Recycling: 28, 18
- Reactions with no subsystem: 23, 17
- Glycolysis / Gluconeogenesis: 22, 37
- Tyrosine, Tryptophan, and Phenylalanine Metabolism: 21, 24
- Oxidative Phosphorylation: 21, 37
- Valine, leucine, and isoleucine metabolism: 20, 23
- Purine and Pyrimidine Biosynthesis: 20, 25
- Methionine Metabolism: 20, 13
- Carbohydrates and related molecules: 17, 13
- Transport, Outer Membrane: 16, 3
- Histidine metabolism: 16, 21
- Aromatic Compounds Degradation, B Ketoadipate pathway: 14, 21
- Pyruvate metabolism: 13, 19
- Threonine and Lysine Metabolism: 13, 24
- Vitamins and Cofactor Biosynthesis: 12, 10
- Fatty Acid Metabolism: 12, 8
- Aromatic Compounds Degradation, Toluene Pathway: 11, 5
- Citric Acid Cycle: 11, 18
- Nitrogen metabolism: 11, 12
- Membrane Metabolism: 11, 1
- Folate Metabolism: 11, 13
- Murein Biosynthesis: 11, 8
- Amino acids and related molecules: 10, 8
- Glycine and Serine Metabolism: 10, 18
- Aromatic Compound degradation: 9, 9
- Cysteine Metabolism: 9, 17
- Pentose phosphate pathway: 9, 15
- 4 hydroxyphenylacetate catabolism: 8, 8
- Alanine and Aspartate Metabolism: 8, 15
- Phosphate and sulfur: 7, 1
- Central Metabolism: 7, 16
- Anaplerotic Reactions: 7, 7
- Tyrosine metabolism: 6, 8
- Lysine metabolism: 6, 7
- Fatty acid activation: 6, 8
- Xylan Metabolism: 6, 3
- Glutamate metabolism: 6, 13
- Lipids: 5, 4
- Redox Metabolism: 5, 8
- Sulfur metabolism: 5, 4
- Methylglyoxal Metabolism: 5, 9
- Other Amino Acid Metabolism: 5, 7
- Starch and sucrose metabolism: 5, 5
- Valine, leucine and isoleucine degradation: 5, 4
- Glucan Metabolism: 5, 4
- Glyoxylate Metabolism: 5, 5
- Nucleotides and nucleic acids: 4, 1
- Butanoate metabolism: 4, 8
- TCA cycle: 4, 4
- Amino Acid Metabolism: 4, 6
- Membrane bioenergetics: 4, 7
- Polyprenyl Metabolism: 4, 1
- Pyrimidine metabolism: 4, 3
- Fructose and mannose metabolism: 4, 8
- Galactose metabolism: 4, 3
- Glycolysis: 3, 2
- Aromatic Acid Breakdown: 3, 5
- Fatty Acid Degradation: 3, 9
- Propanoate metabolism: 3, 11
- Glycerolipid metabolism: 3, 6
- Purine metabolism: 3, 3
- Putative Transporters: 3, 2
- Glyoxylate and dicarboxylate metabolism: 3, 6
- Glycine, serine, alanine, and threonine metabolism: 3, 5
- Mannan Metabolism: 3, 1
- Nucleotide Metabolism: 2, 2
- Nucleotides: 2, 3
- Purine synthesis: 2, 1
- Coenzymes and prosthetic groups: 2, 2
- 1 2 Propanediol Catabolism: 2, 2
- Glycine, serine and threonine metabolism: 2, 5
- Alternate Carbon and Nitrogen source, Amines and Polyamines Metabolism: 2, 4
- Secondary transporters: 2, 0
- Riboflavin metabolism: 2, 4
- Energy Metabolism: 2, 1
- Photosynthesis: 2, 1
- Respiratory chain: 2, 3
- Glutathione metabolism: 2, 2
- Channel-type facilitator: 2, 2
- Laminarine Metabolism: 2, 3
- Sugar Metabolism: 2, 2
- NAD Metabolism: 2, 1
- Biomass and maintenance functions: 2, 4
- Gluconeogenesis: 2, 5
- Respiration: 2, 2
- ATP-driven transport: 2, 5
- Cofactor Metabolism: 2, 1
- Benzoate degradation: 1, 2
- Urea cycle and metabolism of amino groups: 1, 1
- Aminosugars metabolism: 1, 1
- Transport of unknown mechanism: 1, 0
- Thiamine metabolism: 1, 1
- IMP Biosynthesis: 1, 3
- Ubiquinone Biosynthesis: 1, 1
- Urea cycle/amino group metabolism: 1, 1
- Folate biosynthesis: 1, 1
- UTP/CTP de novo Synthesis: 1, 1
- Phenylacetyl-CoA pathway: 1, 3
- Cellulose Metabolism: 1, 1
- Fatty acid synthesis: 1, 0
- Methane metabolism: 1, 2
- Wood Ljungadhl Pathway: 1, 1
- One carbon pool by folate: 1, 1
- Terpenoid backbone biosynthesis: 1, 1
- Inositol phosphate metabolism: 1, 2
- Inositol Metabolism: 1, 2
- Nicotinate and nicotinamide metabolism: 1, 1
- Other: 1, 0
- Phenylalanine metabolism: 1, 7
- CoA Biosynthesis: 1, 1
- Vitamin B6 metabolism: 1, 2
- Pyridoxine Metabolism: 1, 2
- Raffinose Metabolism: 1, 3
- Alternate Carbon source: 1, 1
- Glycogen and sucrose metabolism: 1, 0
- Alanine, aspartate and glutamate metabolism: 1, 1
- Oxidoreduction of electron transfer metabolites: 1, 1
- Cofactor and Prosthetic Group Metabolism: 1, 3
- Tryptophan metabolism: 1, 4
- Aminosugar metabolism: 1, 1
- UREA CYCLE: 1, 3
- Transport, ABC system: 1, 5

Biomass reaction Biomass reaction: 0.000215957 10-Formyltetrahydrofolate + 0.497466 L-Alanine + 0.000215957 S-Adenosyl-L-methionine + 0.286451 L-Arginine + 0.233442 L-Asparagine + 0.233442 L-Aspartate + 52.4155 ATP + 0.00504062 Calcium + 0.00504062 Chloride + 0.000557809 Coenzyme A + 9.68419e-05 Co2+ + 0.129292 CTP + 0.000686609 Cu2+ + 0.0886878 L-Cysteine + 0.0253397 DATP + 0.0261638 DCTP + 0.0261638 DGTP + 0.0253397 DTTP + 0.000215957 Flavin adenine dinucleotide oxidized + 0.00650293 Fe2+ + 0.00756142 Fe3+ + 0.254849 L-Glutamine + 0.254849 L-Glutamate + 0.59329 Glycine + 0.208303 GTP + 47.0666 H2O + 0.0917461 L-Histidine + 0.281354 L-Isoleucine + 0.189029 Potassium + 0.436303 L-Leucine + 0.332324 L-Lysine + 0.148832 L-Methionine + 0.00840103 Magnesium + 0.000215957 5,10-Methylenetetrahydrofolate + 0.000669178 Mn2+ + 9.68419e-05 Menaquinol 8 + 0.00177318 Nicotinamide adenine dinucleotide + 0.000432883 Nicotinamide adenine dinucleotide phosphate + 0.179414 L-Phenylalanine + 0.214074 L-Proline + 0.000215957 Pyridoxal 5'-phosphate + 0.000215957 Riboflavin + 0.208977 L-Serine + 0.004201 Sulfate + 0.000215957 5,6,7,8-Tetrahydrofolate + 0.000215957 Thiamine diphosphate + 0.245675 L-Threonine + 0.0550478 L-Tryptophan + 0.133541 L-Tyrosine + 0.0968419 Undecaprenyl-diphospho-N-acetylmuramoyl-(N-acetylglucosamine)-L-ala-D-glu-meso-2,6-diaminopimeloyl-D-ala-D-ala + 0.139553 UTP + 0.409798 L-Valine + 0.000330231 Zinc => 52.2462 ADP + 52.2462 H+ + 52.242 Phosphate + 0.749462 Diphosphate